# Terpenoid backbone biosynthesis - Bibersteinia trehalosi USDA-ARS-USMARC-189
KEGG pathway btrh00900
Organism: Bibersteinia trehalosi USDA-ARS-USMARC-189 (Prokaryotes > Bacteria > other Gammaproteobacteria > Bibersteinia)
Projected from a reference pathway through KEGG orthologs, so not all of it need apply to this organism.
Class: Metabolism > Metabolism of terpenoids and polyketides

## C5 isoprenoid biosynthesis, non-mevalonate pathway (module M00096, partly present)
1. D-Glyceraldehyde 3-phosphate + Pyruvate <=> 1-Deoxy-D-xylulose 5-phosphate. Pyruvate + D-Glyceraldehyde 3-phosphate <=> 1-Deoxy-D-xylulose 5-phosphate + CO2 (R05636, EC 2.2.1.7). Catalysed by 1-deoxy-D-xylulose-5-phosphate synthase: F543_16580.
2. 1-Deoxy-D-xylulose 5-phosphate => 2-C-Methyl-D-erythritol 4-phosphate. 2-C-Methyl-D-erythritol 4-phosphate + NADP+ <=> 1-Deoxy-D-xylulose 5-phosphate + NADPH + H+ (R05688, EC 1.1.1.267). Catalysed by 1-deoxy-D-xylulose-5-phosphate reductoisomerase: F543_9280.
3. 2-C-Methyl-D-erythritol 4-phosphate => 4-(Cytidine 5'-diphospho)-2-C-methyl-D-erythritol. 2-C-Methyl-D-erythritol 4-phosphate + CTP <=> 4-(Cytidine 5'-diphospho)-2-C-methyl-D-erythritol + Diphosphate (R05633, EC 2.7.7.60). Catalysed by 2-C-methyl-D-erythritol 4-phosphate cytidylyltransferase: F543_12050.
4. 4-(Cytidine 5'-diphospho)-2-C-methyl-D-erythritol => 2-Phospho-4-(cytidine 5'-diphospho)-2-C-methyl-D-erythritol. 4-(Cytidine 5'-diphospho)-2-C-methyl-D-erythritol + ATP <=> 2-Phospho-4-(cytidine 5'-diphospho)-2-C-methyl-D-erythritol + ADP (R05634, EC 2.7.1.148). Catalysed by 4-diphosphocytidyl-2-C-methyl-D-erythritol kinase: F543_13640.
5. 2-Phospho-4-(cytidine 5'-diphospho)-2-C-methyl-D-erythritol => 2-C-Methyl-D-erythritol 2,4-cyclodiphosphate. 2-Phospho-4-(cytidine 5'-diphospho)-2-C-methyl-D-erythritol <=> 2-C-Methyl-D-erythritol 2,4-cyclodiphosphate + CMP (R05637, EC 4.6.1.12). Catalysed by 2-C-methyl-D-erythritol 2,4-cyclodiphosphate synthase: F543_12040.
6. 2-C-Methyl-D-erythritol 2,4-cyclodiphosphate => 1-Hydroxy-2-methyl-2-butenyl 4-diphosphate. 2-C-Methyl-D-erythritol 2,4-cyclodiphosphate + 2 Reduced ferredoxin <=> 1-Hydroxy-2-methyl-2-butenyl 4-diphosphate + H2O + 2 Oxidized ferredoxin (R08689, EC 1.17.7.1). Catalysed by (E)-4-hydroxy-3-methylbut-2-enyl-diphosphate synthase: F543_16190. Alternatively: 1-Hydroxy-2-methyl-2-butenyl 4-diphosphate + H2O + Oxidized flavodoxin <=> 2-C-Methyl-D-erythritol 2,4-cyclodiphosphate + Reduced flavodoxin (R10859, EC 1.17.7.3). Catalysed by (E)-4-hydroxy-3-methylbut-2-enyl-diphosphate synthase: F543_16190.
7. 1-Hydroxy-2-methyl-2-butenyl 4-diphosphate => Isopentenyl diphosphate. 1-Hydroxy-2-methyl-2-butenyl 4-diphosphate + 2 Reduced ferredoxin + 2 H+ <=> Isopentenyl diphosphate + 2 Oxidized ferredoxin + H2O (R05884, EC 1.17.7.4). Catalysed by 4-hydroxy-3-methylbut-2-en-1-yl diphosphate reductase: F543_21940.
8. Isopentenyl diphosphate <=> Dimethylallyl diphosphate. Reaction R01123. No gene is listed for this step.

## C10-C20 isoprenoid biosynthesis, bacteria (module M00364, partly present)
1. Dimethylallyl diphosphate + Isopentenyl diphosphate => Geranyl diphosphate. Dimethylallyl diphosphate + Isopentenyl diphosphate <=> Diphosphate + Geranyl diphosphate (R01658, EC 2.5.1.1). Catalysed by farnesyl diphosphate synthase: F543_9960.
2. Geranyl diphosphate + Isopentenyl diphosphate => trans,trans-Farnesyl diphosphate. Geranyl diphosphate + Isopentenyl diphosphate <=> Diphosphate + trans,trans-Farnesyl diphosphate (R02003, EC 2.5.1.10). Catalysed by farnesyl diphosphate synthase: F543_9960.
3. trans,trans-Farnesyl diphosphate + Isopentenyl diphosphate => Geranylgeranyl diphosphate. Reaction R02061. No gene is listed for this step.

## Further reactions
  Acetyl-CoA <=> Acetoacetyl-CoA. 2 Acetyl-CoA <=> CoA + Acetoacetyl-CoA (R00238, EC 2.3.1.9). Catalysed by acetyl-CoA C-acetyltransferase: F543_14990.
  trans-Anhydromevalonate 5-phosphate => Isopentenyl phosphate. trans-Anhydromevalonate 5-phosphate <=> Isopentenyl phosphate + CO2 (R12895, EC 4.1.1.126). Catalysed by flavin prenyltransferase: F543_9930.
  1-Hydroxy-2-methyl-2-butenyl 4-diphosphate => Dimethylallyl diphosphate. Dimethylallyl diphosphate + 2 Oxidized ferredoxin + H2O <=> 1-Hydroxy-2-methyl-2-butenyl 4-diphosphate + 2 Reduced ferredoxin + 2 H+ (R08210, EC 1.17.7.4). Catalysed by 4-hydroxy-3-methylbut-2-en-1-yl diphosphate reductase: F543_21940.
  trans,trans-Farnesyl diphosphate => di-trans,poly-cis-Undecaprenyl diphosphate. trans,trans-Farnesyl diphosphate + 8 Isopentenyl diphosphate <=> di-trans,poly-cis-Undecaprenyl diphosphate + 8 Diphosphate (R06447, EC 2.5.1.31). Catalysed by undecaprenyl diphosphate synthase: F543_8670.
  trans,trans-Farnesyl diphosphate => all-trans-Octaprenyl diphosphate. trans,trans-Farnesyl diphosphate + 5 Isopentenyl diphosphate <=> all-trans-Octaprenyl diphosphate + 5 Diphosphate (R09248, EC 2.5.1.90). Catalysed by octaprenyl-diphosphate synthase: F543_19960.
